Glycerol degradation via glycerol kinase pathway in Emticicia agri

Class: Polyol metabolism. Proteins placed by automatic annotation (unreviewed entries).

Sub-pathway: sn-glycerol 3-phosphate from glycerol
Step 1 of 1: glycerol kinase (EC 2.7.1.30). Genes: glpK (EWM59_22955, A0A4Q5LUZ0)
  glycerol + ATP = sn-glycerol 3-phosphate + ADP + H(+) [RHEA:21644]
